CTP biosynthesis via de novo pathway in Marinobacter guineae

Class: Pyrimidine metabolism. Proteins placed by automatic annotation (unreviewed entries).

Sub-pathway: UDP from UMP (UMPK route)
Step 1 of 1: UMP kinase (EC 2.7.4.22). Genes: pyrH (CLH62_14860, A0A2G1VBP0)
  UMP + ATP = UDP + ADP [RHEA:24400]

Sub-pathway: CTP from UDP
Step 2 of 2: CTP synthase (glutamine hydrolyzing) (EC 6.3.4.2). Genes: pyrG (CLH62_19970, A0A2G1VAI5)
  UTP + L-glutamine + ATP + H2O = CTP + L-glutamate + ADP + phosphate + 2 H(+) [RHEA:26426]
  L-glutamine + H2O = L-glutamate + NH4(+) [RHEA:15889]
  UTP + NH4(+) + ATP = CTP + ADP + phosphate + 2 H(+) [RHEA:16597]
